Urea degradation in Microlunatus flavus

Class: Nitrogen metabolism. Proteins placed by automatic annotation (unreviewed entries).

Sub-pathway: CO(2) and NH(3) from urea (urease route)
Step 1 of 1: urease (EC 3.5.1.5). Genes: ureC (SAMN05421756_104332, A0A1H9HNP1)
  urea + 2 H2O + H(+) = hydrogencarbonate + 2 NH4(+) [RHEA:20557]
